EMBL GEMs Pedobacter rhizosphaerae DSM 18610: Alternate Carbon Metabolism
Organism: Pedobacter rhizosphaerae DSM 18610
99 reactions and 87 genes.
The model file names no subsystems; reactions are grouped by the subsystem or pathway that their identifiers have in BiGG, VMH, KEGG or MetaCyc, so a group may be only a fragment of its pathway.

1. 5-dehydro-D-gluconate reductase, EC 1.1.1.69
   5-Dehydro-D-gluconate + H+ + Nicotinamide adenine dinucleotide phosphate - reduced ⇌ D-Gluconate + Nicotinamide adenine dinucleotide phosphate  (cytosol)
   Genes: WP_090889317.1

2. Gluconokinase, EC 2.7.1.12
   ATP + D-Gluconate → 6-Phospho-D-gluconate + ADP + H+  (cytosol)
   Genes: WP_090887614.1

3. Arabinose-5-phosphate isomerase, EC 5.3.1.13
   D-Ribulose 5-phosphate ⇌ D-Arabinose 5-phosphate  (cytosol)
   Genes: WP_090885370.1

4. Alpha-amylase
   1,4-alpha-D-glucan → Maltohexaose  (cytosol)
   Genes: WP_090880853.1

5. Amylomaltase (maltohexaose), EC 2.4.1.25
   Maltose + Maltohexaose → D-Glucose + Maltoheptaose  (cytosol)
   Genes: WP_090886353.1

6. Xylose isomerase, EC 5.3.1.5
   D-Glucose ⇌ D-Fructose  (cytosol)
   Genes: WP_090886101.1

7. Hexokinase (D-fructose:ATP), EC 2.7.1.4
   ATP + D-Fructose → ADP + D-Fructose 6-phosphate + H+  (cytosol)
   Genes: WP_090884792.1 or WP_090885162.1

8. Mannose-6-phosphate isomerase, EC 5.3.1.8
   D-Mannose 6-phosphate ⇌ D-Fructose 6-phosphate  (cytosol)
   Genes: WP_090883081.1 or WP_090883965.1

9. Maltodextrin glucosidase (maltoheptaose), EC 3.2.1.20
   H2O + Maltoheptaose → D-Glucose + Maltohexaose  (cytosol)
   Genes: WP_090888087.1

10. Maltodextrin glucosidase (maltohexaose), EC 3.2.1.20
   H2O + Maltohexaose → D-Glucose + Maltopentaose  (cytosol)
   Genes: WP_090888087.1

11. Amylomaltase (maltopentaose), EC 2.4.1.25
   Maltose + Maltopentaose → D-Glucose + Maltohexaose  (cytosol)
   Genes: WP_090886353.1

12. Maltooligosyltrehalose synthase (maltohexaose)
   Maltohexaose → Maltotetraosyltrehalose  (cytosol)

13. Maltooligosyltrehalose trehalohydrolase (maltotetraosyltrehalose)
   H2O + Maltotetraosyltrehalose → Maltotetraose + Trehalose  (cytosol)
   Genes: WP_090886435.1

14. Amylomaltase (maltotetraose), EC 2.4.1.25
   Maltose + Maltotetraose → D-Glucose + Maltopentaose  (cytosol)
   Genes: WP_090886353.1

15. Maltodextrin glucosidase (maltopentaose), EC 3.2.1.74
   H2O + Maltopentaose → D-Glucose + Maltotetraose  (cytosol)
   Genes: WP_090888087.1

16. Maltodextrin glucosidase (maltotetraose)
   H2O + Maltotetraose → D-Glucose + Maltotriose  (cytosol)
   Genes: WP_090888087.1

17. Amylomaltase (maltotriose), EC 2.4.1.25
   Maltose + Maltotriose → D-Glucose + Maltotetraose  (cytosol)
   Genes: WP_090886353.1

18. Maltooligosyltrehalose synthase (maltotetraose)
   Maltotetraose → Maltosyltrehalose  (cytosol)

19. Maltooligosyltrehalose trehalohydrolase (maltosyltrehalose)
   H2O + Maltosyltrehalose → Maltose + Trehalose  (cytosol)
   Genes: WP_090886435.1

20. Maltose trehalose isomerase, EC 5.4.99.16
   Trehalose ⇌ Maltose  (cytosol)

21. Maltodextrin glucosidase (maltotriose), EC 3.2.1.20
   H2O + Maltotriose → D-Glucose + Maltose  (cytosol)
   Genes: WP_090888087.1

22. Maltooligosyltrehalose synthase (maltopentaose)
   Maltopentaose → Maltotriosyltrehalose  (cytosol)

23. Maltooligosyltrehalose trehalohydrolase (maltotriosyltrehalose)
   H2O + Maltotriosyltrehalose → Maltotriose + Trehalose  (cytosol)
   Genes: WP_090886435.1

24. Maltooligosyltrehalose synthase (maltoheptaose)
   Maltoheptaose → Maltopentaosyltrehalose  (cytosol)

25. Maltooligosyltrehalose trehalohydrolase (maltopentaosyltrehalose)
   H2O + Maltopentaosyltrehalose → Maltopentaose + Trehalose  (cytosol)
   Genes: WP_090886435.1

26. N-acetylmuramate 6-phosphate hydrolase, EC 4.2.1.126
   N-acetylmuramate 6-phosphate + H2O → N-Acetyl-D-glucosamine 6-phosphate + D-Lactate  (cytosol)
   Genes: WP_090881954.1

27. N-acetylglucosamine-6-phosphate deacetylase, EC 3.5.1.25
   N-Acetyl-D-glucosamine 6-phosphate + H2O → Acetate + D-Glucosamine 6-phosphate  (cytosol)
   Genes: WP_090887965.1

28. Glucosamine-6-phosphate deaminase, EC 3.5.99.6
   D-Glucosamine 6-phosphate + H2O → D-Fructose 6-phosphate + Ammonium  (cytosol)
   Genes: WP_090885488.1

29. N-acetylmannosamine 6-phosphate epimerase, EC 5.1.3.9
   N-Acetyl-D-mannosamine 6-phosphate ⇌ N-Acetyl-D-glucosamine 6-phosphate  (cytosol)

30. N-Acetylneuraminate lyase, EC 4.1.3.3
   N-Acetylneuraminate → N-Acetyl-D-mannosamine + Pyruvate  (cytosol)
   Genes: WP_090887705.1

31. N-acetyl-D-mannosamine kinase, EC 2.7.1.60
   N-Acetyl-D-mannosamine + ATP → N-Acetyl-D-mannosamine 6-phosphate + ADP + H+  (cytosol)

32. Alcohol dehydrogenase (methanol), EC 1.1.1.244
   Methanol + Nicotinamide adenine dinucleotide ⇌ Formaldehyde + H+ + Nicotinamide adenine dinucleotide - reduced  (cytosol)
   Genes: WP_090884018.1

33. Alcohol dehydrogenase (glycerol), EC 1.1.1.72
   D-Glyceraldehyde + H+ + Nicotinamide adenine dinucleotide - reduced ⇌ Glycerol + Nicotinamide adenine dinucleotide  (cytosol)
   Genes: WP_090888977.1

34. Glycerol kinase, EC 2.7.1.30
   ATP + Glycerol → ADP + Glycerol 3-phosphate + H+  (cytosol)
   Genes: WP_090882285.1

35. Glycerol-3-phosphate dehydrogenase (NADP), EC 1.1.1.94
   Glycerol 3-phosphate + Nicotinamide adenine dinucleotide phosphate ⇌ Dihydroxyacetone phosphate + H+ + Nicotinamide adenine dinucleotide phosphate - reduced  (cytosol)
   Genes: WP_090884827.1

36. Alkaline phosphatase, EC 3.1.3.2
   Dihydroxyacetone phosphate + H2O → Dihydroxyacetone + Phosphate  (cytosol)
   Genes: WP_090880775.1 or WP_090882933.1

37. Rhamnulose-1-phosphate aldolase, EC 4.1.2.19
   L-Rhamnulose 1-phosphate ⇌ Dihydroxyacetone phosphate + L-Lactaldehyde  (cytosol)

38. Tagatose-bisphosphate aldolase, EC 4.1.2.40
   D-Tagatose 1,6-biphosphate ⇌ Dihydroxyacetone phosphate + Glyceraldehyde 3-phosphate  (cytosol)

39. Lactaldehyde dehydrogenase, EC 1.2.1.22
   H2O + L-Lactaldehyde + Nicotinamide adenine dinucleotide → 2 H+ + L-Lactate + Nicotinamide adenine dinucleotide - reduced  (cytosol)
   Genes: WP_090879845.1 or WP_090881109.1

40. Lacaldehyde reductase (S-propane-1,2-diol forming), EC 1.1.1.77
   H+ + L-Lactaldehyde + Nicotinamide adenine dinucleotide - reduced ⇌ (S)-Propane-1,2-diol + Nicotinamide adenine dinucleotide  (cytosol)
   Genes: WP_090879845.1 or WP_090888977.1

41. Alcohol dehydrogenase (butanol), EC 1.1.1, 1.1.1.-
   Nicotinamide adenine dinucleotide + Butanol ⇌ Butanal + H+ + Nicotinamide adenine dinucleotide - reduced  (cytosol)
   Genes: WP_090888977.1

42. Aldehyde dehydrogenase (butanal, NAD)
   Butanal + H2O + Nicotinamide adenine dinucleotide → Butyrate (n-C4:0) + 2 H+ + Nicotinamide adenine dinucleotide - reduced  (cytosol)
   Genes: WP_090879845.1

43. Butyraldehyde:ferredoxin oxidoreductase
   Butanal + H2O + Ferredoxin (oxidized form 4:2) ⇌ Butyrate (n-C4:0) + 3 H+ + Ferredoxin (reduced form 4:2)  (cytosol)

44. Aldehyde dehydrogenase (acetaldehyde, NAD), EC 1.2.1.5
   Acetaldehyde + H2O + Nicotinamide adenine dinucleotide → Acetate + 2 H+ + Nicotinamide adenine dinucleotide - reduced  (cytosol)
   Genes: WP_090879845.1 or WP_090881109.1 or WP_090886205.1 or WP_090888971.1 or WP_090889230.1

45. Aldehyde dehydrogenase (acetaldehyde, NADP), EC 1.2.1.5
   Acetaldehyde + H2O + Nicotinamide adenine dinucleotide phosphate → Acetate + 2 H+ + Nicotinamide adenine dinucleotide phosphate - reduced  (cytosol)
   Genes: WP_090881109.1

46. Aldehyde dehydrogenase (propanal, NADP)
   H2O + Nicotinamide adenine dinucleotide phosphate + Propanal → 2 H+ + Nicotinamide adenine dinucleotide phosphate - reduced + Propionate (n-C3:0)  (cytosol)
   Genes: WP_090881109.1

47. Acetate-CoA ligase (ADP-forming), EC 6.2.1.13
   ATP + Coenzyme A + Propionate (n-C3:0) → ADP + Phosphate + Propanoyl-CoA  (cytosol)
   Genes: WP_090884986.1

48. Phosphate acetyltransferase, EC 2.3.1.8
   Phosphate + Propanoyl-CoA → Coenzyme A + Propanoyl phosphate  (cytosol)
   Genes: WP_090883936.1

49. Propionate kinase, EC 2.7.2.15
   ADP + Propanoyl phosphate ⇌ ATP + Propionate (n-C3:0)  (cytosol)
   Genes: WP_090883994.1

50. Altronate hydrolase, EC 4.2.1.7
   D-Altronate → 2-Dehydro-3-deoxy-D-gluconate + H2O  (cytosol)
   Genes: WP_090883977.1 or WP_090886197.1

51. 2-dehydro-3-deoxygluconokinase, EC 2.7.1.45
   2-Dehydro-3-deoxy-D-gluconate + ATP → 2-Dehydro-3-deoxy-D-gluconate 6-phosphate + ADP + H+  (cytosol)
   Genes: WP_090881983.1 or WP_090886201.1

52. L-fucose isomerase, EC 5.3.1.3
   D Arabinose ⇌ D-Ribulose  (cytosol)
   Genes: WP_090882399.1

53. L-arabinose isomerase, EC 5.3.1.4
   L-Arabinose ⇌ L-Ribulose  (cytosol)
   Genes: WP_090881259.1

54. L-ribulokinase (L-ribulose), EC 2.7.1.16
   ATP + L-Ribulose → ADP + H+ + L-Ribulose 5-phosphate  (cytosol)
   Genes: WP_090881253.1

55. L-ribulose-phosphate 4-epimerase, EC 5.1.3.4
   L-Ribulose 5-phosphate ⇌ D-Xylulose 5-phosphate  (cytosol)
   Genes: WP_090881256.1

56. Arginine deiminase, EC 3.5.3.6
   L-Arginine + H2O → L-Citrulline + Ammonium  (cytosol)
   Genes: WP_090889753.1

57. 3,5-cyclic-nucleotide phosphodiesterase
   H2O + Cyclic diguanosine monophosphate → H+ + 5-Phosphoguanylyl(3->5)guanosine  (cytosol)
   Genes: WP_090882679.1 or WP_090883596.1 or WP_090883749.1 or WP_090884073.1 or WP_090884154.1 or WP_090885256.1

58. Cytidine hydrolase, EC 3.2.2.8
   Cytidine + H2O → Cytosine + D-Ribose  (cytosol)

59. Ribokinase, EC 2.7.1.15
   ATP + D-Ribose → ADP + H+ + Alpha-D-Ribose 5-phosphate  (cytosol)
   Genes: WP_090881983.1

60. Deoxyribokinase, EC 2.7.1.15
   ATP + Deoxyribose → 2-Deoxy-D-ribose 5-phosphate + ADP + H+  (cytosol)
   Genes: WP_090881983.1

61. Phosphopentomutase 2 (deoxyribose), EC 5.4.2.7
   2-Deoxy-D-ribose 1-phosphate ⇌ 2-Deoxy-D-ribose 5-phosphate  (cytosol)

62. Formyl-CoA Transferase, EC 2.8.3.16
   Formyl-CoA + Oxalate ⇌ Formate + Oxalyl-CoA  (cytosol)
   Genes: WP_090881289.1

63. D-galactose 1-phosphatase, EC 3.1.3.94
   Alpha-D-Galactose 1-phosphate + H2O → D-Galactose + Phosphate  (periplasm)
   Genes: WP_090885763.1

64. Galactarate dehydratase, EC 4.2.1.42
   D-Galactarate → 5-Dehydro-4-deoxy-D-glucarate + H2O  (cytosol)
   Genes: WP_090886197.1

65. 5-dehydro-4-deoxyglucarate aldolase, EC 4.1.2.20
   5-Dehydro-4-deoxy-D-glucarate → 2-Hydroxy-3-oxopropanoate + Pyruvate  (cytosol)

66. Hydroxypyruvate isomerase, EC 5.3.1.22
   Hydroxypyruvate ⇌ 2-Hydroxy-3-oxopropanoate  (cytosol)
   Genes: WP_090880850.1

67. L-galactonate oxidoreductase, EC 1.1.1.
   L-Galactonate + Nicotinamide adenine dinucleotide → H+ + Nicotinamide adenine dinucleotide - reduced + D-Tagaturonate  (cytosol)
   Genes: WP_090881262.1

68. Glucuronate isomerase (D-galacturonate), EC 5.3.1.12
   D-Galacturonate ⇌ D-Tagaturonate  (cytosol)
   Genes: WP_090886199.1

69. Tagaturonate reductase, EC 1.1.1.58
   D-Altronate + Nicotinamide adenine dinucleotide ⇌ H+ + Nicotinamide adenine dinucleotide - reduced + D-Tagaturonate  (cytosol)
   Genes: WP_090886195.1

70. A-galactosidase (melibiose), EC 3.2.1.22
   H2O + Melibiose → D-Galactose + D-Glucose  (cytosol)
   Genes: WP_090884637.1 or WP_090888087.1

71. Galactokinase, EC 2.7.1.6
   ATP + D-Galactose ⇌ ADP + Alpha-D-Galactose 1-phosphate + H+  (cytosol)
   Genes: WP_090885231.1 or WP_090889224.1

72. UDPglucose--hexose-1-phosphate uridylyltransferase, EC 2.7.7.12
   Alpha-D-Galactose 1-phosphate + UDPglucose ⇌ D-Glucose 1-phosphate + UDPgalactose  (cytosol)
   Genes: WP_090889221.1

73. Phosphoglucomutase, EC 5.4.2.5
   D-Glucose 1-phosphate ⇌ D-Glucose 6-phosphate  (cytosol)
   Genes: WP_090881069.1 or WP_090881403.1 or WP_090887546.1 or WP_090889699.1

74. UDPglucose 4-epimerase, EC 5.1.3.2
   UDPglucose ⇌ UDPgalactose  (cytosol)
   Genes: WP_090882342.1 or WP_090886857.1 or WP_090887559.1 or WP_090888738.1

75. Glucuronate isomerase (D-glucuronate), EC 5.3.1.12
   D-Glucuronate ⇌ D-Fructuronate  (cytosol)
   Genes: WP_090886199.1

76. Mannonate oxidoreductase, EC 1.1.1.57
   D-Mannonate + Nicotinamide adenine dinucleotide ⇌ D-Fructuronate + H+ + Nicotinamide adenine dinucleotide - reduced  (cytosol)

77. Hexokinase (D-mannose:ATP), EC 2.7.1.7
   ATP + D-Mannose → ADP + H+ + D-Mannose 6-phosphate  (cytosol)
   Genes: WP_090884792.1

78. Phosphomannomutase, EC 5.4.2.8
   D-Mannose 1-phosphate ⇌ D-Mannose 6-phosphate  (cytosol)
   Genes: WP_090880660.1 or WP_090886915.1

79. Hydroxypyruvate reductase (NADH), EC 1.1.1.81
   H+ + Hydroxypyruvate + Nicotinamide adenine dinucleotide - reduced → (R)-Glycerate + Nicotinamide adenine dinucleotide  (cytosol)
   Genes: WP_090885406.1 or WP_090887134.1 or WP_090888618.1

80. Hydroxypyruvate reductase (NADPH), EC 1.1.1.81
   H+ + Hydroxypyruvate + Nicotinamide adenine dinucleotide phosphate - reduced → (R)-Glycerate + Nicotinamide adenine dinucleotide phosphate  (cytosol)
   Genes: WP_090887134.1

81. Ketoinositol reductase
   Myo-Inositol + Nicotinamide adenine dinucleotide phosphate ⇌ H+ + Nicotinamide adenine dinucleotide phosphate - reduced + 2-Inosose  (cytosol)
   Genes: WP_090884470.1 or WP_090887010.1

82. B-galactosidase, EC 3.2.1.23
   H2O + Lactose → D-Galactose + D-Glucose  (cytosol)
   Genes: WP_090880891.1 or WP_090881656.1 or WP_090883189.1 or WP_090884534.1 or WP_090885671.1

83. B-galactosidase, EC 3.2.1.23
   H2O + Lactose → D-Galactose + D-Glucose  (periplasm)
   Genes: WP_090883189.1 or WP_090886392.1

84. Lyxose isomerase, EC 5.3.1.-
   L-Lyxose → L-Xylulose  (cytosol)

85. L-xylulokinase, EC 2.7.1.53
   ATP + L-Xylulose → ADP + H+ + L-Xylulose 5-phosphate  (cytosol)
   Genes: WP_090881253.1

86. L-xylulose 5-phosphate 3-epimerase, EC 5.1.3.22
   L-Xylulose 5-phosphate → L-Ribulose 5-phosphate  (cytosol)
   Genes: WP_090881256.1

87. 2-methylcitrate dehydratase, EC 4.2.1.79
   2-Methylcitrate → Cis-2-Methylaconitate + H2O  (cytosol)

88. 2-methylisocitrate dehydratase, EC 4.2.1.99
   Cis-2-Methylaconitate + H2O ⇌ Methylisocitrate  (cytosol)
   Genes: WP_090884837.1

89. Methylmalonyl-CoA mutase, EC 5.4.99.2
   Succinyl-CoA → (R)-Methylmalonyl-CoA  (cytosol)
   Genes: WP_090886984.1 or (WP_090880182.1 and WP_090887576.1)

90. Methylmalonyl-CoA epimerase, EC 5.1.99.1
   (R)-Methylmalonyl-CoA ⇌ (S)-Methylmalonyl-CoA  (cytosol)
   Genes: WP_090883808.1

91. D-mannonate hydrolyase, EC 4.2.1.8
   D-Mannonate → 2-Dehydro-3-deoxy-D-gluconate + H2O  (cytosol)
   Genes: WP_090889322.1

92. Phosphofructokinase, EC 2.7.1.56
   ATP + D-Tagatose 6-phosphate → ADP + H+ + D-Tagatose 1,6-biphosphate  (cytosol)
   Genes: WP_090888475.1

93. Phosphoglycolate phosphatase, EC 3.1.3.18
   2-Phosphoglycolate + H2O → Glycolate + Phosphate  (cytosol)
   Genes: WP_090881403.1

94. L-rhamnose isomerase, EC 5.3.1.14
   L-Rhamnose ⇌ L-Rhamnulose  (cytosol)
   Genes: WP_090884199.1

95. Rhamnulokinase, EC 2.7.1.5
   ATP + L-Rhamnulose → ADP + H+ + L-Rhamnulose 1-phosphate  (cytosol)
   Genes: WP_090884197.1

96. Sucrose hydrolyzing enzyme, EC 3.2.1.48
   H2O + Sucrose → D-Fructose + D-Glucose  (cytosol)

97. Trehalose-6-phosphate hydrolase, EC 3.2.1.93
   H2O + Alpha,alpha'-Trehalose 6-phosphate → D-Glucose 6-phosphate + D-Glucose  (cytosol)
   Genes: WP_090887264.1

98. Xylose isomerase, EC 5.3.1.5
   D-Xylose ⇌ D-Xylulose  (cytosol)
   Genes: WP_090886101.1

99. Xylulokinase, EC 2.7.1.17
   ATP + D-Xylulose → ADP + H+ + D-Xylulose 5-phosphate  (cytosol)
   Genes: WP_090881253.1 or WP_090886103.1

Genes: WP_090889317.1, WP_090885370.1, WP_090880853.1, WP_090884986.1, WP_090881954.1, WP_090887705.1, WP_090887965.1, WP_090884018.1, WP_090888977.1, WP_090879845.1, WP_090881109.1, WP_090886205.1, WP_090888971.1, WP_090889230.1, WP_090880775.1, WP_090882933.1, WP_090883977.1, WP_090886197.1, WP_090886353.1, WP_090882399.1, WP_090881259.1, WP_090889753.1, WP_090882679.1, WP_090883596.1, WP_090883749.1, WP_090884073.1, WP_090884154.1, WP_090885256.1, WP_090881983.1, WP_090886201.1, WP_090881289.1, WP_090884827.1, WP_090885488.1, WP_090885763.1, WP_090881262.1, WP_090885231.1, WP_090889224.1, WP_090884637.1, WP_090888087.1, WP_090882285.1, WP_090887614.1, WP_090886199.1, WP_090884792.1, WP_090885162.1, WP_090880850.1, WP_090885406.1, WP_090887134.1, WP_090888618.1, WP_090884470.1, WP_090887010.1, WP_090880891.1, WP_090881656.1, WP_090883189.1, WP_090884534.1, WP_090885671.1, WP_090886392.1, WP_090883081.1, WP_090883965.1, WP_090884837.1, WP_090883808.1, WP_090886984.1, WP_090880182.1, WP_090887576.1, WP_090889322.1, WP_090886435.1, WP_090888475.1, WP_090881403.1, WP_090881069.1, WP_090887546.1, WP_090889699.1, WP_090880660.1, WP_090886915.1, WP_090883994.1, WP_090883936.1, WP_090881253.1, WP_090881256.1, WP_090884199.1, WP_090884197.1, WP_090886195.1, WP_090887264.1, WP_090882342.1, WP_090886857.1, WP_090887559.1, WP_090888738.1, WP_090889221.1, WP_090886101.1, WP_090886103.1